Organism: Boechera stricta
Source: PlantRegMap (part 3 of 3)
Method: promoter scan with the factor's binding motif, no further support

Genes with the motif in their promoter, continued:
Bostr.13129s0413, Bostr.26833s0517, Bostr.7867s1356, Bostr.10273s0403, Bostr.29223s0004, Bostr.13671s0236, Bostr.13671s0479, Bostr.23794s0486, Bostr.10273s0385, Bostr.7128s0595, Bostr.25219s0272, Bostr.18473s0299, Bostr.23794s0205, Bostr.19424s0039, Bostr.7200s0108, Bostr.13129s0364, Bostr.10273s0374, Bostr.0697s0144, Bostr.19424s0622, Bostr.8819s0046, Bostr.3148s0183, Bostr.2570s0096, Bostr.25463s0169, Bostr.7867s0539, Bostr.2902s0243,
Bostr.19424s1162, Bostr.17016s0001, Bostr.3877s0063, Bostr.29514s0019, Bostr.7867s0604, Bostr.8169s0021, Bostr.2128s0049, Bostr.18351s0443, Bostr.30275s0269, Bostr.12659s0180, Bostr.18473s0189, Bostr.28243s0064, Bostr.20903s0124, Bostr.0697s0021, Bostr.18351s0091, Bostr.29223s0136, Bostr.2983s0004, Bostr.26959s0057, Bostr.10273s0468, Bostr.7867s0412, Bostr.12659s0420, Bostr.7128s0426, Bostr.13175s0057, Bostr.7128s0164, Bostr.7867s0664,
Bostr.26833s0913, Bostr.0556s0096, Bostr.25993s0308, Bostr.8819s0075, Bostr.12659s0297, Bostr.28625s0050, Bostr.23794s0386, Bostr.18351s0022, Bostr.18351s0122, Bostr.13158s0214, Bostr.25219s0245, Bostr.10689s0046, Bostr.13671s0352, Bostr.25570s0004, Bostr.24399s0069, Bostr.20129s0404, Bostr.2570s0158, Bostr.2902s0247, Bostr.0124s0178, Bostr.24513s0110, Bostr.13083s0060, Bostr.1460s0021, Bostr.26326s0019, Bostr.6864s0037, Bostr.10689s0093,
Bostr.28625s0111, Bostr.27991s0131, Bostr.9638s0097, Bostr.17775s0024, Bostr.26613s0010, Bostr.19424s1106, Bostr.3148s0171, Bostr.29223s0131, Bostr.19424s0971, Bostr.0697s0042, Bostr.2128s0069, Bostr.13671s0052, Bostr.22252s0083, Bostr.27991s0018, Bostr.25993s0546, Bostr.10040s0224, Bostr.26833s0077, Bostr.29827s0284, Bostr.7867s1366, Bostr.13158s0159, Bostr.9638s0118, Bostr.24513s0175, Bostr.26527s0320, Bostr.15697s0056, Bostr.18351s0249,
Bostr.2021s0030, Bostr.25542s0184, Bostr.15697s0385, Bostr.2128s0059, Bostr.20903s0064, Bostr.29827s0230, Bostr.15774s0231, Bostr.25219s0103, Bostr.13129s0194, Bostr.26833s0190, Bostr.1040s0039, Bostr.27991s0209, Bostr.9928s0001, Bostr.26959s0402, Bostr.29223s0122, Bostr.2902s0302, Bostr.30275s0251, Bostr.25219s0058, Bostr.26833s0231, Bostr.30275s0239, Bostr.25993s0296, Bostr.22252s0200, Bostr.25542s0079, Bostr.29044s0064, Bostr.19424s0268,
Bostr.24513s0195, Bostr.29044s0043, Bostr.2392s0024, Bostr.20129s0513, Bostr.27991s0066, Bostr.26959s0394, Bostr.26833s0957, Bostr.1774s0031, Bostr.20129s0204, Bostr.7128s0671, Bostr.18473s0017, Bostr.17016s0013, Bostr.26959s0385, Bostr.29827s0133, Bostr.2902s0026, Bostr.23794s0514, Bostr.29223s0189, Bostr.19424s0626, Bostr.7128s0392, Bostr.22157s0025, Bostr.7867s1369, Bostr.23794s0587, Bostr.15697s0051, Bostr.26833s0128, Bostr.12659s0067,
Bostr.19424s1003, Bostr.20505s0098, Bostr.7903s0084, Bostr.12659s0036, Bostr.0556s0647, Bostr.23794s0806, Bostr.29505s0042, Bostr.26527s0418, Bostr.19424s1139, Bostr.26675s0217, Bostr.24513s0100, Bostr.23794s0411, Bostr.7867s1056, Bostr.5776s0001, Bostr.6864s0152, Bostr.25219s0322, Bostr.19424s0727, Bostr.30275s0466, Bostr.5325s0097, Bostr.9638s0052, Bostr.0556s0211, Bostr.20055s0103, Bostr.10689s0043, Bostr.15697s0211, Bostr.25542s0162,
Bostr.6864s0053, Bostr.25219s0472, Bostr.7128s0704, Bostr.12302s0137, Bostr.0568s0192, Bostr.3359s0135, Bostr.23794s0125, Bostr.2199s0013, Bostr.25993s0247, Bostr.7903s0080, Bostr.13129s0414, Bostr.10040s0280, Bostr.0597s0062, Bostr.7867s1036, Bostr.6251s0153, Bostr.19001s0001, Bostr.7200s0003, Bostr.13129s0365, Bostr.10199s0098, Bostr.23794s0600, Bostr.7867s0847, Bostr.28625s0098, Bostr.0556s0221, Bostr.7200s0103, Bostr.13158s0265,
Bostr.18351s0408, Bostr.20129s0294, Bostr.12722s0001, Bostr.13404s0022, Bostr.5224s0022, Bostr.25463s0262, Bostr.0556s0153, Bostr.2983s0038, Bostr.19424s0322, Bostr.13671s0445, Bostr.3148s0226, Bostr.19424s0344, Bostr.7867s1143, Bostr.29827s0257, Bostr.0568s0079, Bostr.2199s0012, Bostr.26527s0261, Bostr.25219s0235, Bostr.1460s0022, Bostr.2570s0101, Bostr.0556s0464, Bostr.10089s0007, Bostr.7867s0003, Bostr.15774s0115, Bostr.7867s1551,
Bostr.26833s0703, Bostr.2570s0193, Bostr.30275s0287, Bostr.0556s0737, Bostr.25993s0193, Bostr.23794s0612, Bostr.19046s0055, Bostr.0597s0194, Bostr.27991s0169, Bostr.25542s0002, Bostr.28625s0139, Bostr.0568s0345, Bostr.10180s0008, Bostr.2983s0125, Bostr.19424s0448, Bostr.7305s0065, Bostr.15697s0441, Bostr.1460s0016, Bostr.25219s0293, Bostr.15697s0138, Bostr.25219s0436, Bostr.5022s0128, Bostr.13175s0075, Bostr.0556s0472, Bostr.0556s0529,
Bostr.13158s0050, Bostr.15774s0174, Bostr.0697s0156, Bostr.7867s0540, Bostr.15654s0017, Bostr.25219s0141, Bostr.7200s0077, Bostr.26527s0219, Bostr.26527s0357, Bostr.25219s0027, Bostr.3288s0173, Bostr.8819s0067, Bostr.15697s0062, Bostr.18351s0004, Bostr.15697s0337, Bostr.25219s0383, Bostr.23794s0036, Bostr.1774s0011, Bostr.26833s0081, Bostr.0556s0488, Bostr.3279s0038, Bostr.26959s0100, Bostr.28243s0051, Bostr.30275s0371, Bostr.7867s0669,
Bostr.29827s0249, Bostr.20129s0226, Bostr.26675s0066, Bostr.10689s0101, Bostr.0556s0733, Bostr.7867s1297, Bostr.19424s0025, Bostr.3359s0116, Bostr.29514s0038, Bostr.10273s0143, Bostr.26959s0147, Bostr.18351s0266, Bostr.25219s0097, Bostr.29827s0053, Bostr.13129s0397, Bostr.22252s0260, Bostr.26326s0128, Bostr.26959s0028, Bostr.30057s0075, Bostr.26833s0451, Bostr.26833s0625, Bostr.19424s0191, Bostr.29827s0293, Bostr.26833s0200, Bostr.30275s0286,
Bostr.12587s0003, Bostr.10273s0021, Bostr.18473s0149, Bostr.12659s0095, Bostr.19424s0162, Bostr.13158s0259, Bostr.11793s0041, Bostr.7199s0004, Bostr.20055s0029, Bostr.20505s0154, Bostr.25542s0122, Bostr.25463s0031, Bostr.0556s0277, Bostr.7128s0196, Bostr.2570s0087, Bostr.13129s0395, Bostr.24513s0131, Bostr.2128s0103, Bostr.18473s0097, Bostr.13671s0235, Bostr.6864s0206, Bostr.26675s0102, Bostr.3640s0113, Bostr.2618s0034, Bostr.22252s0327,
Bostr.23794s0460, Bostr.29223s0049, Bostr.0568s0062, Bostr.20129s0227, Bostr.15697s0059, Bostr.28243s0044, Bostr.28243s0028, Bostr.0697s0119, Bostr.29827s0129, Bostr.0556s0532, Bostr.19424s0753, Bostr.29223s0064, Bostr.26959s0192, Bostr.7199s0006, Bostr.12659s0376, Bostr.25219s0471, Bostr.23794s0689, Bostr.19424s0999, Bostr.0597s0119, Bostr.10199s0062, Bostr.0556s0387, Bostr.29044s0031, Bostr.7867s0417, Bostr.16335s0081, Bostr.5763s0025,
Bostr.12659s0231, Bostr.18351s0128, Bostr.7867s1174, Bostr.7867s0603, Bostr.13129s0306, Bostr.25219s0092, Bostr.0124s0086, Bostr.3359s0017, Bostr.15697s0317, Bostr.19427s0041, Bostr.26675s0370, Bostr.19424s0106, Bostr.0568s0317, Bostr.2128s0007, Bostr.26527s0222, Bostr.9638s0080, Bostr.7200s0063, Bostr.10273s0453, Bostr.26833s0232, Bostr.5763s0047, Bostr.0568s0006, Bostr.0556s0413, Bostr.15654s0097, Bostr.26675s0275, Bostr.23794s0832,
Bostr.18351s0045, Bostr.7867s0274, Bostr.20129s0517, Bostr.13671s0139, Bostr.29344s0009, Bostr.25463s0250, Bostr.7128s0424, Bostr.2470s0001, Bostr.29246s0009, Bostr.18351s0060, Bostr.26527s0313, Bostr.26833s0907, Bostr.19424s0746, Bostr.6864s0017, Bostr.10058s0036, Bostr.26326s0144, Bostr.13158s0061, Bostr.22252s0277, Bostr.3148s0142, Bostr.7867s0716, Bostr.7867s0438, Bostr.20129s0469, Bostr.0697s0113, Bostr.15697s0029, Bostr.2128s0119,
Bostr.10040s0139, Bostr.7867s1628, Bostr.25993s0450, Bostr.0556s0236, Bostr.0597s0073, Bostr.5022s0032, Bostr.10273s0425, Bostr.4824s0024, Bostr.18473s0090, Bostr.0556s0352, Bostr.26675s0180, Bostr.13671s0103, Bostr.30057s0062, Bostr.18351s0276, Bostr.20129s0534, Bostr.2618s0024, Bostr.3148s0005, Bostr.26675s0365, Bostr.25463s0004, Bostr.15697s0291, Bostr.1460s0200, Bostr.10199s0005, Bostr.10040s0051, Bostr.26675s0045, Bostr.15697s0402,
Bostr.13404s0010, Bostr.13671s0232, Bostr.7128s0167, Bostr.18351s0032, Bostr.26675s0238, Bostr.15774s0267, Bostr.20129s0379, Bostr.25542s0193, Bostr.13158s0183, Bostr.7200s0152, Bostr.10273s0190, Bostr.25542s0051, Bostr.27991s0004, Bostr.19424s0823, Bostr.10040s0111, Bostr.23794s0853, Bostr.26959s0021, Bostr.20129s0070, Bostr.0568s0181, Bostr.12659s0328, Bostr.0697s0084, Bostr.30275s0110, Bostr.22157s0100, Bostr.15774s0012, Bostr.26833s0829,
Bostr.7867s1483, Bostr.22252s0136, Bostr.5022s0058, Bostr.30057s0053, Bostr.15697s0220, Bostr.13175s0060, Bostr.28625s0118, Bostr.29044s0019, Bostr.2983s0074, Bostr.7128s0688, Bostr.7867s0010, Bostr.20903s0203, Bostr.25494s0020, Bostr.19424s0274, Bostr.26833s0246, Bostr.0556s0622, Bostr.0556s0522, Bostr.0556s0416, Bostr.25463s0271, Bostr.7867s0069, Bostr.18473s0266, Bostr.25219s0494, Bostr.29827s0228, Bostr.3640s0150, Bostr.28625s0310,
Bostr.13671s0031, Bostr.13129s0243, Bostr.20129s0127, Bostr.26959s0286, Bostr.29223s0163, Bostr.24399s0018, Bostr.26833s0263, Bostr.23794s0212, Bostr.28625s0153, Bostr.7867s0294, Bostr.0568s0242, Bostr.26675s0075, Bostr.20903s0115, Bostr.23151s0003, Bostr.26833s0608, Bostr.29223s0110, Bostr.7867s0703, Bostr.10273s0394, Bostr.0556s0537, Bostr.29044s0062, Bostr.19424s0647, Bostr.7867s1517, Bostr.29827s0069, Bostr.19424s0879, Bostr.7867s1129,
Bostr.23794s0130, Bostr.29044s0111, Bostr.26833s0498, Bostr.10273s0063, Bostr.10040s0019, Bostr.10273s0157, Bostr.28625s0084, Bostr.10273s0185, Bostr.29827s0086, Bostr.29044s0035, Bostr.25849s0019, Bostr.15774s0078, Bostr.5022s0087, Bostr.15774s0353, Bostr.5763s0039, Bostr.5763s0040, Bostr.0556s0347, Bostr.4575s0001, Bostr.2902s0115, Bostr.26833s0064, Bostr.11793s0080, Bostr.20129s0079, Bostr.12659s0356, Bostr.2983s0059, Bostr.14419s0052,
Bostr.7128s0603, Bostr.26527s0338, Bostr.3359s0112, Bostr.7867s0904, Bostr.15697s0179, Bostr.0556s0192, Bostr.25993s0473, Bostr.0556s0047, Bostr.24340s0018, Bostr.3877s0060, Bostr.18473s0222, Bostr.12659s0193, Bostr.2983s0028, Bostr.1460s0026, Bostr.7867s0783, Bostr.7867s1570, Bostr.7128s0104, Bostr.27895s0113, Bostr.18473s0185, Bostr.21942s0015, Bostr.1460s0112, Bostr.0697s0041, Bostr.10199s0047, Bostr.7128s0144, Bostr.0556s0005,
Bostr.10040s0338, Bostr.2570s0328, Bostr.3640s0035, Bostr.0597s0082, Bostr.23794s0234, Bostr.12302s0156, Bostr.8111s0001, Bostr.7867s1330, Bostr.30275s0117, Bostr.27895s0029, Bostr.0568s0371, Bostr.13671s0159, Bostr.19424s0936, Bostr.25463s0266, Bostr.18473s0079, Bostr.23794s0026, Bostr.16335s0006, Bostr.26527s0379, Bostr.25993s0448, Bostr.13129s0152, Bostr.19424s1144, Bostr.26833s0865, Bostr.25993s0431, Bostr.10199s0126, Bostr.10273s0074,
Bostr.20129s0431, Bostr.25219s0526, Bostr.2128s0015, Bostr.29223s0211, Bostr.20505s0162, Bostr.7867s0471, Bostr.20129s0150, Bostr.11793s0118, Bostr.7200s0129, Bostr.8169s0059, Bostr.26833s0933, Bostr.26326s0100, Bostr.6864s0240, Bostr.3640s0051, Bostr.22252s0082, Bostr.29246s0019, Bostr.0568s0512, Bostr.25542s0241, Bostr.7200s0184, Bostr.26527s0210, Bostr.28243s0001, Bostr.0597s0070, Bostr.1460s0149, Bostr.0568s0172, Bostr.26527s0156,
Bostr.27895s0128, Bostr.3148s0140, Bostr.25219s0334, Bostr.25993s0588, Bostr.7867s0154, Bostr.14712s0001, Bostr.2570s0134, Bostr.6864s0250, Bostr.0568s0499, Bostr.27895s0019, Bostr.26833s0371, Bostr.19424s0789, Bostr.7867s0068, Bostr.10273s0013, Bostr.30275s0152, Bostr.19424s0951, Bostr.26959s0432, Bostr.26527s0449, Bostr.15697s0145, Bostr.7867s0318, Bostr.0568s0523, Bostr.0568s0285, Bostr.26959s0036, Bostr.22252s0103, Bostr.19046s0031,
Bostr.26527s0092, Bostr.14452s0005, Bostr.0568s0064, Bostr.22157s0136, Bostr.20129s0487, Bostr.15697s0470, Bostr.23794s0047, Bostr.29827s0128, Bostr.10273s0474, Bostr.25993s0183, Bostr.25219s0451, Bostr.18351s0183, Bostr.6251s0072, Bostr.25542s0163, Bostr.3148s0283, Bostr.3288s0063, Bostr.15654s0037, Bostr.7305s0049, Bostr.21942s0003, Bostr.13158s0108, Bostr.19424s0484, Bostr.2618s0017, Bostr.0597s0130, Bostr.0568s0572, Bostr.20129s0069,
Bostr.2570s0297, Bostr.7867s0913, Bostr.6251s0162, Bostr.10199s0025, Bostr.13175s0087, Bostr.4962s0001, Bostr.10199s0162, Bostr.26833s0831, Bostr.13129s0155, Bostr.18351s0405, Bostr.13129s0122, Bostr.10273s0103, Bostr.20903s0127, Bostr.9638s0101, Bostr.18351s0259, Bostr.19424s0207, Bostr.2021s0129, Bostr.19424s0762, Bostr.17463s0002, Bostr.13083s0001, Bostr.18473s0052, Bostr.20129s0322, Bostr.22252s0303, Bostr.2199s0002, Bostr.25993s0595,
Bostr.20129s0337, Bostr.25993s0585, Bostr.25993s0088, Bostr.15774s0220, Bostr.2570s0153, Bostr.3288s0153, Bostr.26833s0830, Bostr.25375s0028, Bostr.10199s0147, Bostr.2570s0068, Bostr.29827s0209, Bostr.10058s0054, Bostr.7867s1316, Bostr.12659s0041, Bostr.25542s0180, Bostr.19046s0103, Bostr.6251s0143, Bostr.7867s1571, Bostr.2983s0187, Bostr.8819s0156, Bostr.22252s0332, Bostr.8169s0058, Bostr.25219s0384, Bostr.30671s0001, Bostr.7200s0107,
Bostr.7867s1298, Bostr.15654s0004, Bostr.7200s0047, Bostr.7867s0159, Bostr.25219s0416, Bostr.26675s0412, Bostr.0556s0268, Bostr.19424s0044, Bostr.0556s0397, Bostr.26675s0225, Bostr.3288s0197, Bostr.2983s0217, Bostr.7867s0811, Bostr.25463s0227, Bostr.26527s0010, Bostr.7867s0553, Bostr.7867s0990, Bostr.2570s0277, Bostr.14419s0025, Bostr.10273s0363, Bostr.30275s0438, Bostr.1040s0062, Bostr.19427s0006, Bostr.12845s0001, Bostr.7128s0082,
Bostr.25219s0317, Bostr.13208s0029, Bostr.25542s0155, Bostr.26675s0172, Bostr.18351s0289, Bostr.11568s0039, Bostr.8819s0083, Bostr.15697s0307, Bostr.19424s0057, Bostr.3640s0096, Bostr.3148s0138, Bostr.25219s0455, Bostr.1460s0095, Bostr.25993s0604, Bostr.28625s0314, Bostr.7867s1635, Bostr.29223s0061, Bostr.7867s1437, Bostr.7128s0463, Bostr.0124s0130, Bostr.2618s0043, Bostr.19424s0744, Bostr.26833s0877, Bostr.19424s0873, Bostr.6864s0003,
Bostr.26833s0509, Bostr.30275s0486, Bostr.20505s0127, Bostr.20129s0526, Bostr.8819s0035, Bostr.7128s0276, Bostr.28625s0148, Bostr.2902s0122, Bostr.7867s0319, Bostr.2570s0242, Bostr.25542s0050, Bostr.26959s0155, Bostr.5325s0065, Bostr.10199s0034, Bostr.15697s0006, Bostr.0597s0155, Bostr.19424s0786, Bostr.25993s0217, Bostr.23794s0228, Bostr.26675s0092, Bostr.20129s0356, Bostr.19424s0602, Bostr.10273s0337, Bostr.26675s0046, Bostr.0568s0188,
Bostr.19424s1133, Bostr.26675s0074, Bostr.3359s0098, Bostr.10040s0159, Bostr.11568s0052, Bostr.29827s0196, Bostr.0568s0328, Bostr.0556s0172, Bostr.27895s0043, Bostr.26833s0896, Bostr.15697s0373, Bostr.4824s0006, Bostr.26527s0433, Bostr.7867s1074, Bostr.26959s0403, Bostr.7867s0817, Bostr.0556s0168, Bostr.20129s0168, Bostr.26326s0138, Bostr.23794s0877, Bostr.20129s0091, Bostr.13129s0006, Bostr.20129s0199, Bostr.15697s0099, Bostr.0697s0104,
Bostr.7200s0153, Bostr.18473s0028, Bostr.0124s0001, Bostr.23794s0700, Bostr.26833s0119, Bostr.26675s0376, Bostr.25993s0155, Bostr.7128s0661, Bostr.26833s0511, Bostr.23794s0840, Bostr.2570s0057, Bostr.19424s0090, Bostr.10040s0336, Bostr.28794s0015, Bostr.15733s0001, Bostr.0568s0261, Bostr.2570s0129, Bostr.13671s0003, Bostr.26675s0213, Bostr.23794s0547, Bostr.26675s0430, Bostr.26527s0238, Bostr.0556s0190, Bostr.20129s0202, Bostr.1460s0058,
Bostr.6864s0163, Bostr.0568s0291, Bostr.6251s0006, Bostr.1460s0041, Bostr.10273s0184, Bostr.2128s0124, Bostr.7128s0052, Bostr.7128s0658, Bostr.2902s0362, Bostr.26675s0221, Bostr.6251s0024, Bostr.26675s0239, Bostr.24513s0126, Bostr.2570s0251, Bostr.15697s0405, Bostr.2618s0066, Bostr.13208s0036, Bostr.7867s0307, Bostr.29827s0136, Bostr.3640s0075, Bostr.18351s0237, Bostr.12659s0258, Bostr.15697s0322, Bostr.20903s0049, Bostr.13158s0188,
Bostr.26326s0066, Bostr.7200s0042, Bostr.7867s1552, Bostr.6864s0265, Bostr.7867s1619, Bostr.15697s0079, Bostr.7867s1236, Bostr.10273s0165, Bostr.24513s0120, Bostr.22252s0135, Bostr.20903s0006, Bostr.15654s0009, Bostr.23794s0438, Bostr.13129s0228, Bostr.10040s0126, Bostr.26675s0233, Bostr.0124s0085, Bostr.26959s0189, Bostr.2618s0036, Bostr.10273s0116, Bostr.12302s0018, Bostr.24513s0018, Bostr.19424s0621, Bostr.26833s0337, Bostr.24399s0043,
Bostr.23794s0117, Bostr.25993s0142, Bostr.29375s0001, Bostr.25542s0072, Bostr.12659s0024, Bostr.0556s0471, Bostr.25375s0041, Bostr.0568s0097, Bostr.3148s0275, Bostr.29827s0070, Bostr.22252s0037, Bostr.11793s0015, Bostr.7128s0472, Bostr.19424s0163, Bostr.26833s0589, Bostr.27991s0116, Bostr.29514s0054, Bostr.7867s0311, Bostr.23997s0005, Bostr.18473s0033, Bostr.26527s0097, Bostr.25993s0363, Bostr.26833s0169, Bostr.27895s0117, Bostr.13129s0123,
Bostr.20505s0007, Bostr.10040s0174, Bostr.0556s0048, Bostr.7128s0539, Bostr.19424s1132, Bostr.26527s0323, Bostr.0556s0474, Bostr.26959s0012, Bostr.2902s0018, Bostr.7867s0031, Bostr.7867s1268, Bostr.28625s0031, Bostr.26527s0115, Bostr.24340s0014, Bostr.20910s0009, Bostr.7867s0215, Bostr.28625s0100, Bostr.0568s0112, Bostr.0568s0020, Bostr.30275s0149, Bostr.7128s0525, Bostr.13129s0143, Bostr.13158s0185, Bostr.13129s0298, Bostr.7903s0100,
Bostr.30275s0081, Bostr.2902s0113, Bostr.13671s0375, Bostr.13404s0046, Bostr.20505s0041, Bostr.13671s0224, Bostr.10273s0396, Bostr.2983s0033, Bostr.13404s0041, Bostr.11793s0121, Bostr.13129s0177, Bostr.6758s0026, Bostr.20129s0245, Bostr.23794s0574, Bostr.25219s0233, Bostr.15774s0029, Bostr.23794s0135, Bostr.5022s0026, Bostr.26675s0413, Bostr.7867s1507, Bostr.29044s0116, Bostr.25542s0025, Bostr.20903s0132, Bostr.18351s0054, Bostr.5342s0024,
Bostr.18473s0388, Bostr.0556s0498, Bostr.7200s0086, Bostr.1460s0071, Bostr.26833s0438, Bostr.18473s0114, Bostr.13129s0313, Bostr.12302s0005, Bostr.2570s0156, Bostr.13129s0142, Bostr.0597s0190, Bostr.13129s0111, Bostr.0597s0021, Bostr.15654s0018, Bostr.7128s0629, Bostr.14419s0062, Bostr.3288s0064, Bostr.13175s0020, Bostr.22252s0380, Bostr.2021s0021, Bostr.20129s0173, Bostr.0697s0050, Bostr.10689s0108, Bostr.26675s0247, Bostr.12722s0040,
Bostr.6864s0019, Bostr.18473s0337, Bostr.15774s0114, Bostr.20903s0118, Bostr.26833s0634, Bostr.23794s0665, Bostr.0556s0194, Bostr.26527s0224, Bostr.25542s0069, Bostr.25570s0029, Bostr.27991s0122, Bostr.22157s0129, Bostr.10089s0005, Bostr.25463s0213, Bostr.30275s0184, Bostr.7867s1292, Bostr.25219s0553, Bostr.28625s0117, Bostr.14547s0031, Bostr.13158s0219, Bostr.26833s0554, Bostr.25219s0197, Bostr.19424s0502, Bostr.10064s0052, Bostr.18473s0267,
Bostr.2128s0112, Bostr.23794s0664, Bostr.25219s0364, Bostr.2983s0032, Bostr.7867s1272, Bostr.22252s0381, Bostr.0556s0195, Bostr.7200s0081, Bostr.25993s0529, Bostr.26833s0687, Bostr.0568s0530, Bostr.26527s0056, Bostr.15697s0420, Bostr.26527s0171, Bostr.26326s0011, Bostr.25219s0017, Bostr.7128s0464, Bostr.29827s0255, Bostr.2128s0051, Bostr.20129s0193, Bostr.29827s0013, Bostr.28794s0024, Bostr.20055s0070, Bostr.15697s0111, Bostr.18473s0107,
Bostr.30275s0429, Bostr.7128s0125, Bostr.0697s0081, Bostr.18473s0336, Bostr.26527s0315, Bostr.7128s0280, Bostr.26959s0438, Bostr.19424s0882, Bostr.2128s0120, Bostr.3148s0072, Bostr.4824s0072, Bostr.2385s0002, Bostr.7867s0860, Bostr.3359s0105, Bostr.22252s0287, Bostr.3288s0047, Bostr.0597s0137, Bostr.13129s0427, Bostr.7867s1535, Bostr.7903s0085, Bostr.23794s0049, Bostr.0556s0752, Bostr.0568s0270, Bostr.26833s0432, Bostr.3359s0092,
Bostr.0556s0695, Bostr.7867s0800, Bostr.25463s0212, Bostr.0124s0110, Bostr.26833s0572, Bostr.2570s0163, Bostr.20505s0022, Bostr.25463s0150, Bostr.7128s0379, Bostr.19424s0570, Bostr.0597s0061, Bostr.10064s0002, Bostr.9345s0046, Bostr.7867s1350, Bostr.0568s0276, Bostr.7128s0490, Bostr.29044s0028, Bostr.7867s1308, Bostr.10040s0110, Bostr.4825s0023, Bostr.7867s0166, Bostr.20129s0478, Bostr.10199s0085, Bostr.2392s0038, Bostr.13158s0288,
Bostr.11793s0102, Bostr.12302s0129, Bostr.15774s0334, Bostr.3148s0220, Bostr.2902s0043, Bostr.16335s0054, Bostr.7867s0287, Bostr.23794s0099, Bostr.26833s0217, Bostr.18351s0373, Bostr.2021s0015, Bostr.15697s0275, Bostr.0556s0632, Bostr.10040s0207, Bostr.25993s0123, Bostr.20129s0479, Bostr.23794s0496, Bostr.13129s0209, Bostr.18351s0318, Bostr.0556s0043, Bostr.2128s0121, Bostr.23794s0649, Bostr.23794s0384, Bostr.26675s0173, Bostr.11793s0063,
Bostr.6251s0013, Bostr.20129s0165, Bostr.20129s0274, Bostr.2128s0020, Bostr.0568s0109, Bostr.6864s0106, Bostr.17775s0025, Bostr.26675s0223, Bostr.5022s0042, Bostr.23794s0505, Bostr.15774s0132, Bostr.30275s0368, Bostr.10273s0298, Bostr.1460s0168, Bostr.26833s0181, Bostr.0568s0506, Bostr.25542s0096, Bostr.15774s0160, Bostr.30275s0336, Bostr.12302s0114, Bostr.30275s0393, Bostr.3640s0012, Bostr.22157s0010, Bostr.9741s0002, Bostr.23794s0001,
Bostr.20129s0477, Bostr.26527s0088, Bostr.13129s0469, Bostr.6251s0099, Bostr.18351s0005, Bostr.18473s0148, Bostr.2392s0055, Bostr.29827s0216, Bostr.28625s0223, Bostr.3288s0118, Bostr.0556s0718, Bostr.26326s0098, Bostr.6864s0173, Bostr.26527s0281, Bostr.25542s0142, Bostr.1460s0159, Bostr.30275s0264, Bostr.18473s0363, Bostr.13129s0071, Bostr.26326s0119, Bostr.28794s0010, Bostr.13129s0457, Bostr.0697s0151, Bostr.14881s0004, Bostr.29827s0007,
Bostr.3288s0192, Bostr.25219s0226, Bostr.26833s0402, Bostr.30275s0001, Bostr.30275s0174, Bostr.26326s0111, Bostr.28625s0309, Bostr.15697s0178, Bostr.0556s0411, Bostr.29827s0002, Bostr.25542s0007, Bostr.25542s0098, Bostr.0568s0327, Bostr.25993s0337, Bostr.26833s0370, Bostr.18351s0241, Bostr.20129s0368, Bostr.10089s0016, Bostr.7867s0104, Bostr.26527s0391, Bostr.25993s0255, Bostr.23794s0373, Bostr.25219s0088, Bostr.25219s0144, Bostr.22252s0228,
Bostr.10273s0062, Bostr.2902s0370, Bostr.7867s1633, Bostr.23794s0483, Bostr.19424s0140, Bostr.8819s0069, Bostr.7867s1019, Bostr.22252s0011, Bostr.7867s0531, Bostr.26527s0026, Bostr.20129s0198, Bostr.2983s0048, Bostr.13129s0320, Bostr.2128s0063, Bostr.10040s0179, Bostr.26675s0126, Bostr.3053s0001, Bostr.13208s0001, Bostr.9741s0007, Bostr.7128s0367, Bostr.15697s0295, Bostr.26833s0953, Bostr.25463s0335, Bostr.26959s0090, Bostr.13129s0082,
Bostr.30275s0338, Bostr.13158s0358, Bostr.7128s0068, Bostr.25542s0123, Bostr.26833s0696, Bostr.18351s0203, Bostr.3148s0108, Bostr.7867s0204, Bostr.22157s0094, Bostr.26833s0063, Bostr.18473s0313, Bostr.7128s0366, Bostr.11793s0123, Bostr.7867s0198, Bostr.20129s0381, Bostr.19424s1090, Bostr.13129s0441, Bostr.21554s0015, Bostr.13404s0027, Bostr.2570s0152, Bostr.26675s0170, Bostr.2392s0041, Bostr.20505s0001, Bostr.28625s0248, Bostr.24513s0053,
Bostr.2983s0197, Bostr.26833s0786, Bostr.24513s0078, Bostr.13158s0324, Bostr.25542s0041, Bostr.26527s0463, Bostr.24513s0013, Bostr.18351s0217, Bostr.7867s1621, Bostr.0568s0420, Bostr.13158s0273, Bostr.29827s0256, Bostr.0568s0271, Bostr.10040s0215, Bostr.9345s0041, Bostr.7867s0340, Bostr.7200s0174, Bostr.7867s0697, Bostr.15774s0005, Bostr.1460s0216, Bostr.17775s0014, Bostr.7867s0987, Bostr.7867s0723, Bostr.12302s0128, Bostr.23794s0418,
Bostr.7867s1607, Bostr.7903s0058, Bostr.19424s0430, Bostr.15774s0089, Bostr.7867s0230, Bostr.3053s0007, Bostr.7128s0568, Bostr.7128s0399, Bostr.3148s0073, Bostr.10273s0273, Bostr.9638s0038, Bostr.22252s0173, Bostr.8705s0003, Bostr.26833s0851, Bostr.25219s0096, Bostr.0556s0643, Bostr.20505s0006, Bostr.26959s0153, Bostr.7128s0257, Bostr.26527s0184, Bostr.7200s0091, Bostr.15697s0195, Bostr.28243s0012, Bostr.18473s0125, Bostr.29223s0073,
Bostr.7128s0053, Bostr.22157s0084, Bostr.0597s0161, Bostr.12302s0145, Bostr.13671s0406, Bostr.28625s0091, Bostr.10273s0360, Bostr.23794s0503, Bostr.20129s0439, Bostr.30275s0275, Bostr.12659s0226, Bostr.20903s0060, Bostr.10199s0061, Bostr.7867s1573, Bostr.25463s0005, Bostr.2983s0191, Bostr.27991s0165, Bostr.22252s0312, Bostr.19424s0249, Bostr.6758s0083, Bostr.26675s0227, Bostr.20129s0045, Bostr.7867s0725, Bostr.13175s0044, Bostr.0124s0116,
Bostr.26675s0057, Bostr.25219s0370, Bostr.8705s0007, Bostr.13129s0070, Bostr.7867s1361, Bostr.28625s0220, Bostr.25993s0303, Bostr.25993s0293, Bostr.13404s0083, Bostr.13129s0426, Bostr.6251s0156, Bostr.25542s0192, Bostr.19424s1110, Bostr.7903s0143, Bostr.7867s0189, Bostr.25993s0089, Bostr.0556s0160, Bostr.13129s0475, Bostr.22157s0120, Bostr.24513s0079, Bostr.29827s0223, Bostr.15774s0301, Bostr.5022s0066, Bostr.12659s0392, Bostr.7128s0288,
Bostr.26326s0155, Bostr.22252s0261, Bostr.15697s0389, Bostr.10089s0033, Bostr.21554s0013, Bostr.20129s0512, Bostr.9638s0104, Bostr.13671s0057, Bostr.18351s0260, Bostr.5224s0015, Bostr.12659s0352, Bostr.5022s0082, Bostr.3288s0201, Bostr.26833s0560, Bostr.26527s0189, Bostr.7867s1018, Bostr.7867s0093, Bostr.0556s0026, Bostr.11793s0001, Bostr.12911s0002, Bostr.18351s0316, Bostr.12659s0285, Bostr.13175s0059, Bostr.25993s0336, Bostr.22252s0022,
Bostr.25993s0259, Bostr.7867s0301, Bostr.0556s0118, Bostr.22252s0340, Bostr.24513s0178, Bostr.26833s0251, Bostr.24513s0099, Bostr.7867s0610, Bostr.19424s0899, Bostr.25993s0304, Bostr.20129s0203, Bostr.0568s0091, Bostr.3359s0155, Bostr.13129s0374, Bostr.7867s0375, Bostr.2128s0029, Bostr.3148s0198, Bostr.26527s0084, Bostr.0568s0412, Bostr.28625s0199, Bostr.5022s0046, Bostr.13129s0196, Bostr.13158s0067, Bostr.0556s0045, Bostr.10273s0315,
Bostr.26833s0417, Bostr.0116s0001, Bostr.7867s0408, Bostr.25219s0252

Regulon: Bostr.27991s0037 targets
